# Nitrotoluene degradation - Terrisporobacter hibernicus
KEGG pathway tem00633
Organism: Terrisporobacter hibernicus (Prokaryotes > Bacteria > Clostridia > Terrisporobacter)
Genes are placed on KEGG's reference pathway by orthology. The organism may not use every step.
Only part of this genome's gene assignments is listed here.
Class: Metabolism > Xenobiotics biodegradation and metabolism

[Reactions]
2,4-Diamino-6-nitrotoluene <=> 2,4-Diamino-6-hydroxylaminotoluene (R08034, EC 1.2.7.4). Catalysed by anaerobic carbon-monoxide dehydrogenase catalytic subunit: cooS (JW646_03340), cooS (JW646_10835), cooS (JW646_19155).
